Trehalose biosynthesis in Streptomyces tirandamycinicus

Class: Glycan biosynthesis. Proteins placed by automatic annotation (unreviewed entries).

Member: trehalose-phosphatase (EC 3.1.3.12). Genes: otsB (DDW44_13800, A0A2S1STL8)
  alpha,alpha-trehalose 6-phosphate + H2O = alpha,alpha-trehalose + phosphate [RHEA:23420]
Other members. Genes: treZ (DDW44_24640, A0A2S1SYW5)
